A KEGG organism pathway
Organism: Algoriphagus sanaruensis (Prokaryotes > Bacteria > Bacteroidota > Algoriphagus)
Derived from the reference map by orthology, which does not show that the pathway is active here.

Genes
AO498_05625: preprotein translocase subunit SecY [K03076]
AO498_05460: preprotein translocase [K03073]
AO498_09210: preprotein translocase subunit SecG [K03075]
AO498_03695: preprotein translocase subunit SecD [K12257]
AO498_01510: preprotein translocase subunit YajC [K03210]
AO498_06645: hypothetical protein [K03217]
secA (AO498_02650): preprotein translocase subunit SecA [K03070; EC 7.4.2.8]
AO498_06420: signal recognition particle [K03106; EC 3.6.5.4]
AO498_16585: signal recognition particle-docking proteinFtsY [K03110]
AO498_14645: preprotein translocase subunit TatA [K03116]
AO498_02180: preprotein translocase subunit TatC [K03118]
AO498_06620: signal peptidase I [K03100; EC 3.4.21.89]
AO498_03410: signal peptidase [K03101; EC 3.4.23.36]

This pathway is Protein export - Algoriphagus sanaruensis.
KEGG pathway alm03060
Class: Genetic Information Processing > Folding, sorting and degradation

The protein export is the active transport of proteins from the cytoplasm to the exterior of the cell, or to the periplasmic compartment in Gram-negative bacteria. The sec dependent pathway is the general protein export system that transports newly synthesized proteins into or across the cell membrane. The translocation channel is formed from a conserved trimeric membrane protein complex, called the Sec61/SecY complex. The twin-arginine translocation (Tat) pathway is another protein transport system that transports folded proteins in bacteria, archaea, and chloroplasts. Many Tat systems comprise three functionally different membrane proteins, TatA, TatB, and TatC, but TatA and TatE seem to have overlapping functions, with TatA having by far the more important role.
